Path2Models BMID000000142220: D-Alanine metabolism
Organism: Octadecabacter antarcticus 307
3 reactions and 3 genes.
The model assigns no subsystems; reactions are grouped by the KEGG pathway of their KEGG reaction, so a group may be only a fragment of its pathway. Arrows are two-way because the pipeline did not curate directions.

1. D-alanine:D-alanine ligase (ADP-forming), EC 6.3.2.4
   H(+) + D-alanyl-D-alanine + ADP + phosphate ⇌ 2 D-alanine zwitterion + ATP  (intracellular)
   Genes: OAN307_c12040

2. D-Alanine:2-oxoglutarate aminotransferase, EC 2.6.1.21
   pyruvate + D-glutamate ⇌ D-alanine zwitterion + 2-oxoglutarate  (intracellular)
   Genes: OAN307_c02250

3. alanine racemase, EC 5.1.1.1
   D-alanine zwitterion ⇌ L-alanine zwitterion  (intracellular)
   Genes: OAN307_c21460